Pathway: Benzoate degradation - Shewanella sediminis
KEGG pathway sse00362
Organism: Shewanella sediminis (Prokaryotes > Bacteria > other Gammaproteobacteria > Shewanella)
Genes are placed on KEGG's reference pathway by orthology. The organism may not use every step.
Class: Metabolism > Xenobiotics biodegradation and metabolism

Reactions:
Cyclohexane-1-carboxylate => trans-4-Hydroxycyclohexanecarboxylate. Cyclohexane-1-carboxylate + 2 Reduced ferredoxin + Oxygen + 2 H+ <=> trans-4-Hydroxycyclohexanecarboxylate + 2 Oxidized ferredoxin + H2O (R13327, EC 1.14.15.40). Catalysed by ferredoxin, 2Fe-2S: Ssed_2866.
3-Oxoadipate => 3-Oxoadipyl-CoA. Succinyl-CoA + 3-Oxoadipate <=> Succinate + 3-Oxoadipyl-CoA (R02990, EC 2.8.3.6). Catalysed by 3-oxoadipate CoA-transferase, alpha subunit: Ssed_3710; 3-oxoadipate CoA-transferase, beta subunit: Ssed_3709.
3-Oxoadipyl-CoA => Succinyl-CoA + Acetyl-CoA. Succinyl-CoA + Acetyl-CoA <=> CoA + 3-Oxoadipyl-CoA (R00829, EC 2.3.1.16, 2.3.1.174). Catalysed by acetyl-CoA acyltransferase: Ssed_0022, Ssed_1628; 3-oxoadipyl-CoA thiolase: Ssed_3707.
3-Hydroxypimeloyl-CoA => 3-Oxopimeloyl-CoA. 3-Hydroxypimeloyl-CoA + NAD+ <=> 3-Oxopimeloyl-CoA + NADH + H+ (R05305, EC 1.1.1.35). Catalysed by 3-hydroxyacyl-CoA dehydrogenase / enoyl-CoA hydratase / 3-hydroxybutyryl-CoA epimerase: Ssed_1629; 3-hydroxyacyl-CoA dehydrogenase / enoyl-CoA hydratase / 3-hydroxybutyryl-CoA epimerase / enoyl-CoA isomerase: Ssed_0023.
3-Oxopimeloyl-CoA => Glutaryl-CoA. 3-Oxopimeloyl-CoA + CoA <=> Glutaryl-CoA + Acetyl-CoA (R05586, EC 2.3.1.16). Catalysed by acetyl-CoA acyltransferase: Ssed_0022, Ssed_1628.
Glutaryl-CoA => Crotonoyl-CoA. Glutaryl-CoA + Electron-transferring flavoprotein <=> Crotonoyl-CoA + Reduced electron-transferring flavoprotein + CO2 (R02488, EC 1.3.8.6). Catalysed by glutaryl-CoA dehydrogenase: Ssed_0984.
Crotonoyl-CoA => (S)-3-Hydroxybutanoyl-CoA. (S)-3-Hydroxybutanoyl-CoA <=> Crotonoyl-CoA + H2O (R03026, EC 4.2.1.17). Catalysed by 3-hydroxyacyl-CoA dehydrogenase / enoyl-CoA hydratase / 3-hydroxybutyryl-CoA epimerase: Ssed_1629; 3-hydroxyacyl-CoA dehydrogenase / enoyl-CoA hydratase / 3-hydroxybutyryl-CoA epimerase / enoyl-CoA isomerase: Ssed_0023.
Acetoacetyl-CoA => Acetyl-CoA. 2 Acetyl-CoA <=> CoA + Acetoacetyl-CoA (R00238, EC 2.3.1.16, 2.3.1.9). Catalysed by acetyl-CoA C-acetyltransferase: Ssed_1473, Ssed_3533; acetyl-CoA acyltransferase: Ssed_0022, Ssed_1628.
Glutaconyl-1-CoA => Crotonoyl-CoA. Glutaconyl-1-CoA <=> Crotonoyl-CoA + CO2 (R03028, EC 1.3.8.6, 7.2.4.5). Catalysed by carboxybiotin decarboxylase: Ssed_1322.
